# Ascorbate and aldarate metabolism - Empedobacter stercoris
KEGG pathway este00053
Organism: Empedobacter stercoris (Prokaryotes > Bacteria > Bacteroidota > Empedobacter)
Projected from a reference pathway through KEGG orthologs, so not all of it need apply to this organism.
Class: Metabolism > Carbohydrate metabolism

UDP-GlcA/GalA biosynthesis, UDP-Glc => UDP-GlcA => UDP-GalA (module M00999, complete in this genome)
Step 1: UDP-glucose => UDP-glucuronate. UDP-glucose + H2O + 2 NAD+ <=> UDP-glucuronate + 2 NADH + 2 H+ (R00286, EC 1.1.1.22). Catalysed by UDPglucose 6-dehydrogenase: HNV03_00245, HNV03_12220.
Step 2: UDP-glucuronate <=> UDP-D-galacturonate (R01385, EC 5.1.3.6). Catalysed by UDP-glucuronate 4-epimerase: HNV03_12195.

Further reactions
D-Glucuronolactone <=> D-Glucarate. D-Glucuronolactone + NAD+ + 2 H2O <=> D-Glucarate + NADH + H+ (R02957, EC 1.2.1.3). Catalysed by aldehyde dehydrogenase (NAD+): HNV03_04770.
2,5-Dioxopentanoate <=> 2-Oxoglutarate. 2,5-Dioxopentanoate + NADP+ + H2O <=> 2-Oxoglutarate + NADPH + H+ (R00264, EC 1.2.1.3). Catalysed by aldehyde dehydrogenase (NAD+): HNV03_04770.

Modules complete in this genome
UDP-GlcA/GalA biosynthesis, UDP-Glc => UDP-GlcA => UDP-GalA (M00999)
